Organism: Zoysia pacifica
Source: PlantRegMap (part 7 of 13)

Genes with the motif in their promoter, continued:
Zpz_sc00867.1.g00110.1.am.mk, Zpz_sc00867.1.g00160.1.sm.mkhc, Zpz_sc00867.1.g00220.1.sm.mk, Zpz_sc00868.1.g00020.1.am.mk, Zpz_sc00868.1.g00050.1.am.mk, Zpz_sc00868.1.g00120.1.am.mkhc, Zpz_sc00868.1.g00140.1.sm.mkhc, Zpz_sc00868.1.g00210.1.sm.mkhc, Zpz_sc00868.1.g00250.1.sm.mkhc, Zpz_sc00869.1.g00060.1.am.mk, Zpz_sc00869.1.g00090.1.am.mk, Zpz_sc00869.1.g00190.1.sm.mk, Zpz_sc00870.1.g00120.1.am.mk, Zpz_sc00870.1.g00150.1.sm.mk, Zpz_sc00870.1.g00190.1.sm.mk, Zpz_sc00872.1.g00010.1.am.mk, Zpz_sc00872.1.g00090.1.sm.mk, Zpz_sc00873.1.g00100.1.sm.mk, Zpz_sc00875.1.g00020.1.am.mk, Zpz_sc00876.1.g00020.1.sm.mkhc, Zpz_sc00876.1.g00130.1.sm.mkhc, Zpz_sc00876.1.g00140.1.sm.mk, Zpz_sc00876.1.g00150.1.am.mkhc, Zpz_sc00877.1.g00070.1.es.mkhc, Zpz_sc00878.1.g00020.1.sm.mk,
Zpz_sc00878.1.g00030.1.sm.mkhc, Zpz_sc00878.1.g00040.1.am.mk, Zpz_sc00878.1.g00190.1.sm.mkhc, Zpz_sc00878.1.g00200.1.am.mkhc, Zpz_sc00878.1.g00270.1.sm.mk, Zpz_sc00878.1.g00280.1.es.mkhc, Zpz_sc00879.1.g00010.1.am.mk, Zpz_sc00879.1.g00020.1.am.mk, Zpz_sc00879.1.g00060.1.sm.mkhc, Zpz_sc00879.1.g00110.1.am.mk, Zpz_sc00879.1.g00140.1.sm.mkhc, Zpz_sc00880.1.g00050.1.sm.mkhc, Zpz_sc00880.1.g00100.1.sm.mkhc, Zpz_sc00881.1.g00070.1.sm.mk, Zpz_sc00881.1.g00090.1.sm.mk, Zpz_sc00883.1.g00040.1.sm.mk, Zpz_sc00883.1.g00050.1.am.mk, Zpz_sc00883.1.g00080.1.am.mk, Zpz_sc00883.1.g00120.1.sm.mk, Zpz_sc00883.1.g00150.1.sm.mk, Zpz_sc00883.1.g00180.1.sm.mkhc, Zpz_sc00883.1.g00200.1.sm.mk, Zpz_sc00883.1.g00230.1.sm.mkhc, Zpz_sc00883.1.g00240.1.sm.mk, Zpz_sc00885.1.g00140.1.am.mk,
Zpz_sc00886.1.g00120.1.sm.mkhc, Zpz_sc00887.1.g00060.1.am.mkhc, Zpz_sc00887.1.g00070.1.am.mk, Zpz_sc00887.1.g00080.1.sm.mkhc, Zpz_sc00887.1.g00160.1.sm.mkhc, Zpz_sc00888.1.g00140.1.am.mkhc, Zpz_sc00888.1.g00150.1.sm.mkhc, Zpz_sc00888.1.g00160.1.sm.mk, Zpz_sc00889.1.g00010.1.sm.mk, Zpz_sc00889.1.g00050.1.am.mk, Zpz_sc00889.1.g00110.1.sm.mk, Zpz_sc00889.1.g00120.1.am.mk, Zpz_sc00889.1.g00140.1.sm.mkhc, Zpz_sc00889.1.g00150.1.sm.mkhc, Zpz_sc00889.1.g00210.1.am.mkhc, Zpz_sc00889.1.g00220.1.sm.mkhc, Zpz_sc00889.1.g00250.1.sm.mkhc, Zpz_sc00889.1.g00260.1.sm.mk, Zpz_sc00889.1.g00290.1.sm.mkhc, Zpz_sc00889.1.g00300.1.am.mkhc, Zpz_sc00889.1.g00310.1.sm.mkhc, Zpz_sc00889.1.g00320.1.sm.mk, Zpz_sc00889.1.g00350.1.am.mk, Zpz_sc00889.1.g00360.1.am.mk, Zpz_sc00889.1.g00370.1.sm.mk,
Zpz_sc00890.1.g00030.1.sm.mkhc, Zpz_sc00890.1.g00170.1.sm.mkhc, Zpz_sc00890.1.g00220.1.sm.mk, Zpz_sc00891.1.g00090.1.am.mk, Zpz_sc00891.1.g00160.1.sm.mkhc, Zpz_sc00891.1.g00180.1.sm.mk, Zpz_sc00892.1.g00080.1.sm.mkhc, Zpz_sc00892.1.g00090.1.sm.mkhc, Zpz_sc00892.1.g00220.1.am.mk, Zpz_sc00893.1.g00080.1.am.mk, Zpz_sc00893.1.g00090.1.am.mkhc, Zpz_sc00893.1.g00150.1.am.mk, Zpz_sc00893.1.g00180.1.sm.mk, Zpz_sc00893.1.g00220.1.sm.mk, Zpz_sc00894.1.g00030.1.am.mk, Zpz_sc00894.1.g00060.1.am.mkhc, Zpz_sc00894.1.g00080.1.sm.mkhc, Zpz_sc00894.1.g00110.1.am.mk, Zpz_sc00894.1.g00160.1.sm.mk, Zpz_sc00894.1.g00170.1.sm.mk, Zpz_sc00895.1.g00070.1.sm.mkhc, Zpz_sc00895.1.g00080.1.sm.mkhc, Zpz_sc00895.1.g00090.1.sm.mk, Zpz_sc00896.1.g00020.1.am.mk, Zpz_sc00896.1.g00030.1.am.mk,
Zpz_sc00896.1.g00040.1.am.mk, Zpz_sc00896.1.g00100.1.am.mk, Zpz_sc00896.1.g00130.1.sm.mk, Zpz_sc00896.1.g00210.1.am.mk, Zpz_sc00897.1.g00130.1.sm.mk, Zpz_sc00897.1.g00200.1.sm.mkhc, Zpz_sc00897.1.g00210.1.sm.mkhc, Zpz_sc00897.1.g00260.1.sm.mk, Zpz_sc00897.1.g00280.1.sm.mkhc, Zpz_sc00898.1.g00100.1.sm.mk, Zpz_sc00899.1.g00030.1.sm.mkhc, Zpz_sc00899.1.g00040.1.sm.mk, Zpz_sc00899.1.g00090.1.sm.mkhc, Zpz_sc00899.1.g00130.1.am.mk, Zpz_sc00899.1.g00140.1.sm.mkhc, Zpz_sc00899.1.g00170.1.sm.mk, Zpz_sc00899.1.g00180.1.am.mk, Zpz_sc00899.1.g00240.1.am.mk, Zpz_sc00900.1.g00080.1.am.mkhc, Zpz_sc00900.1.g00090.1.am.mkhc, Zpz_sc00900.1.g00110.1.sm.mkhc, Zpz_sc00900.1.g00170.1.am.mk, Zpz_sc00900.1.g00180.1.am.mkhc, Zpz_sc00900.1.g00190.1.am.mk, Zpz_sc00900.1.g00280.1.am.mkhc,
Zpz_sc00901.1.g00040.1.sm.mk, Zpz_sc00901.1.g00080.1.sm.mk, Zpz_sc00901.1.g00150.1.am.mk, Zpz_sc00902.1.g00040.1.am.mk, Zpz_sc00902.1.g00050.1.sm.mk, Zpz_sc00902.1.g00060.1.am.mk, Zpz_sc00902.1.g00070.1.am.mk, Zpz_sc00902.1.g00110.1.am.mkhc, Zpz_sc00902.1.g00120.1.sm.mk, Zpz_sc00903.1.g00010.1.am.mk, Zpz_sc00903.1.g00070.1.sm.mk, Zpz_sc00904.1.g00100.1.sm.mkhc, Zpz_sc00906.1.g00020.1.sm.mk, Zpz_sc00906.1.g00050.1.sm.mkhc, Zpz_sc00906.1.g00060.1.am.mk, Zpz_sc00906.1.g00070.1.am.mk, Zpz_sc00906.1.g00080.1.sm.mk, Zpz_sc00906.1.g00110.1.sm.mkhc, Zpz_sc00907.1.g00030.1.sm.mkhc, Zpz_sc00907.1.g00080.1.sm.mk, Zpz_sc00907.1.g00110.1.sm.mkhc, Zpz_sc00907.1.g00140.1.sm.mkhc, Zpz_sc00907.1.g00210.1.am.mkhc, Zpz_sc00907.1.g00230.1.sm.mk, Zpz_sc00907.1.g00240.1.am.mk,
Zpz_sc00907.1.g00280.1.sm.mkhc, Zpz_sc00907.1.g00290.1.sm.mk, Zpz_sc00908.1.g00060.1.am.mkhc, Zpz_sc00908.1.g00070.1.am.mk, Zpz_sc00908.1.g00210.1.am.mk, Zpz_sc00908.1.g00240.1.sm.mk, Zpz_sc00909.1.g00060.1.am.mk, Zpz_sc00909.1.g00070.1.am.mk, Zpz_sc00911.1.g00020.1.sm.mkhc, Zpz_sc00911.1.g00040.1.am.mk, Zpz_sc00911.1.g00060.1.sm.mkhc, Zpz_sc00911.1.g00110.1.sm.mkhc, Zpz_sc00911.1.g00270.1.sm.mk, Zpz_sc00912.1.g00110.1.sm.mkhc, Zpz_sc00912.1.g00190.1.sm.mk, Zpz_sc00912.1.g00240.1.sm.mkhc, Zpz_sc00912.1.g00260.1.sm.mk, Zpz_sc00912.1.g00270.1.am.mk, Zpz_sc00912.1.g00290.1.am.mk, Zpz_sc00914.1.g00060.1.am.mkhc, Zpz_sc00914.1.g00070.1.sm.mkhc, Zpz_sc00915.1.g00010.1.am.mk, Zpz_sc00915.1.g00170.1.am.mk, Zpz_sc00915.1.g00210.1.sm.mk, Zpz_sc00915.1.g00260.1.sm.mkhc,
Zpz_sc00916.1.g00010.1.am.mk, Zpz_sc00916.1.g00040.1.sm.mk, Zpz_sc00916.1.g00100.1.sm.mk, Zpz_sc00916.1.g00120.1.am.mkhc, Zpz_sc00916.1.g00130.1.sm.mkhc, Zpz_sc00916.1.g00240.1.sm.mkhc, Zpz_sc00916.1.g00280.1.sm.mkhc, Zpz_sc00916.1.g00290.1.am.mk, Zpz_sc00917.1.g00080.1.am.mk, Zpz_sc00917.1.g00140.1.sm.mkhc, Zpz_sc00917.1.g00180.1.es.mkhc, Zpz_sc00917.1.g00190.1.am.mk, Zpz_sc00918.1.g00040.1.am.mk, Zpz_sc00918.1.g00070.1.am.mk, Zpz_sc00918.1.g00090.1.am.mk, Zpz_sc00918.1.g00130.1.sm.mk, Zpz_sc00918.1.g00210.1.sm.mkhc, Zpz_sc00919.1.g00010.1.am.mk, Zpz_sc00919.1.g00020.1.am.mk, Zpz_sc00919.1.g00030.1.am.mkhc, Zpz_sc00919.1.g00040.1.am.mk, Zpz_sc00919.1.g00050.1.sm.mkhc, Zpz_sc00919.1.g00080.1.am.mk, Zpz_sc00919.1.g00090.1.am.mk, Zpz_sc00919.1.g00160.1.am.mk,
Zpz_sc00919.1.g00170.1.am.mk, Zpz_sc00919.1.g00180.1.sm.mk, Zpz_sc00919.1.g00220.1.am.mk, Zpz_sc00919.1.g00230.1.am.mkhc, Zpz_sc00919.1.g00290.1.am.mk, Zpz_sc00920.1.g00070.1.am.mk, Zpz_sc00921.1.g00040.1.sm.mk, Zpz_sc00921.1.g00080.1.am.mk, Zpz_sc00923.1.g00070.1.am.mk, Zpz_sc00923.1.g00100.1.am.mkhc, Zpz_sc00923.1.g00120.1.sm.mkhc, Zpz_sc00923.1.g00150.1.am.mkhc, Zpz_sc00923.1.g00160.1.am.mk, Zpz_sc00923.1.g00190.1.am.mk, Zpz_sc00923.1.g00210.1.sm.mkhc, Zpz_sc00923.1.g00230.1.sm.mk, Zpz_sc00924.1.g00090.1.sm.mkhc, Zpz_sc00924.1.g00120.1.sm.mkhc, Zpz_sc00924.1.g00150.1.sm.mkhc, Zpz_sc00925.1.g00020.1.am.mkhc, Zpz_sc00926.1.g00010.1.am.mk, Zpz_sc00926.1.g00040.1.sm.mkhc, Zpz_sc00926.1.g00100.1.sm.mkhc, Zpz_sc00926.1.g00190.1.sm.mkhc, Zpz_sc00926.1.g00200.1.am.mk,
Zpz_sc00926.1.g00230.1.sm.mkhc, Zpz_sc00927.1.g00020.1.sm.mkhc, Zpz_sc00927.1.g00060.1.am.mk, Zpz_sc00927.1.g00070.1.am.mk, Zpz_sc00927.1.g00240.1.sm.mkhc, Zpz_sc00927.1.g00250.1.sm.mk, Zpz_sc00928.1.g00040.1.sm.mkhc, Zpz_sc00928.1.g00060.1.am.mk, Zpz_sc00928.1.g00100.1.am.mkhc, Zpz_sc00928.1.g00150.1.sm.mkhc, Zpz_sc00928.1.g00190.1.am.mk, Zpz_sc00928.1.g00200.1.am.mk, Zpz_sc00929.1.g00080.1.sm.mkhc, Zpz_sc00930.1.g00180.1.sm.mkhc, Zpz_sc00930.1.g00230.1.am.mk, Zpz_sc00930.1.g00240.1.am.mk, Zpz_sc00930.1.g00250.1.sm.mk, Zpz_sc00931.1.g00180.1.am.mk, Zpz_sc00932.1.g00080.1.sm.mkhc, Zpz_sc00932.1.g00180.1.am.mk, Zpz_sc00933.1.g00010.1.am.mk, Zpz_sc00933.1.g00030.1.sm.mkhc, Zpz_sc00933.1.g00040.1.sm.mk, Zpz_sc00933.1.g00070.1.sm.mkhc, Zpz_sc00933.1.g00170.1.am.mk,
Zpz_sc00933.1.g00190.1.am.mk, Zpz_sc00933.1.g00200.1.am.mk, Zpz_sc00933.1.g00230.1.am.mk, Zpz_sc00934.1.g00040.1.sm.mk, Zpz_sc00934.1.g00140.1.sm.mkhc, Zpz_sc00934.1.g00230.1.sm.mk, Zpz_sc00935.1.g00010.1.am.mk, Zpz_sc00935.1.g00040.1.sm.mkhc, Zpz_sc00935.1.g00050.1.sm.mkhc, Zpz_sc00935.1.g00060.1.sm.mkhc, Zpz_sc00935.1.g00190.1.sm.mkhc, Zpz_sc00935.1.g00200.1.sm.mk, Zpz_sc00935.1.g00220.1.am.mk, Zpz_sc00935.1.g00230.1.am.mk, Zpz_sc00937.1.g00180.1.sm.mkhc, Zpz_sc00938.1.g00020.1.sm.mkhc, Zpz_sc00938.1.g00060.1.sm.mkhc, Zpz_sc00938.1.g00160.1.sm.mkhc, Zpz_sc00938.1.g00170.1.am.mk, Zpz_sc00938.1.g00180.1.am.mk, Zpz_sc00939.1.g00010.1.am.mk, Zpz_sc00939.1.g00040.1.am.mk, Zpz_sc00939.1.g00220.1.sm.mk, Zpz_sc00939.1.g00250.1.am.mk, Zpz_sc00940.1.g00020.1.sm.mkhc,
Zpz_sc00940.1.g00200.1.sm.mk, Zpz_sc00940.1.g00230.1.sm.mk, Zpz_sc00940.1.g00240.1.sm.mkhc, Zpz_sc00940.1.g00260.1.am.mk, Zpz_sc00941.1.g00030.1.sm.mkhc, Zpz_sc00941.1.g00060.1.sm.mk, Zpz_sc00941.1.g00100.1.sm.mkhc, Zpz_sc00942.1.g00020.1.am.mk, Zpz_sc00942.1.g00260.1.am.mk, Zpz_sc00943.1.g00140.1.am.mkhc, Zpz_sc00944.1.g00030.1.am.mk, Zpz_sc00944.1.g00050.1.sm.mk, Zpz_sc00945.1.g00020.1.am.mkhc, Zpz_sc00945.1.g00070.1.sm.mkhc, Zpz_sc00945.1.g00110.1.sm.mkhc, Zpz_sc00946.1.g00020.1.am.mk, Zpz_sc00946.1.g00120.1.am.mk, Zpz_sc00946.1.g00140.1.sm.mkhc, Zpz_sc00946.1.g00190.1.sm.mkhc, Zpz_sc00947.1.g00060.1.sm.mkhc, Zpz_sc00947.1.g00100.1.am.mkhc, Zpz_sc00947.1.g00120.1.am.mkhc, Zpz_sc00947.1.g00200.1.sm.mk, Zpz_sc00947.1.g00220.1.am.mk, Zpz_sc00948.1.g00060.1.am.mkhc,
Zpz_sc00948.1.g00100.1.am.mk, Zpz_sc00948.1.g00190.1.am.mk, Zpz_sc00949.1.g00070.1.am.mk, Zpz_sc00950.1.g00010.1.am.mk, Zpz_sc00950.1.g00120.1.am.mk, Zpz_sc00950.1.g00210.1.sm.mk, Zpz_sc00951.1.g00020.1.am.mkhc, Zpz_sc00951.1.g00040.1.sm.mk, Zpz_sc00951.1.g00050.1.sm.mkhc, Zpz_sc00951.1.g00090.1.sm.mkhc, Zpz_sc00952.1.g00010.1.sm.mkhc, Zpz_sc00952.1.g00030.1.sm.mkhc, Zpz_sc00952.1.g00040.1.am.mk, Zpz_sc00952.1.g00090.1.am.mk, Zpz_sc00952.1.g00110.1.am.mk, Zpz_sc00952.1.g00140.1.sm.mkhc, Zpz_sc00954.1.g00030.1.am.mk, Zpz_sc00954.1.g00110.1.sm.mkhc, Zpz_sc00954.1.g00210.1.sm.mk, Zpz_sc00954.1.g00220.1.sm.mkhc, Zpz_sc00954.1.g00230.1.sm.mk, Zpz_sc00955.1.g00040.1.sm.mkhc, Zpz_sc00955.1.g00050.1.sm.mk, Zpz_sc00955.1.g00120.1.am.mk, Zpz_sc00955.1.g00240.1.sm.mk,
Zpz_sc00956.1.g00070.1.sm.mk, Zpz_sc00956.1.g00090.1.am.mk, Zpz_sc00956.1.g00100.1.sm.mkhc, Zpz_sc00957.1.g00050.1.am.mk, Zpz_sc00957.1.g00060.1.sm.mk, Zpz_sc00957.1.g00070.1.sm.mk, Zpz_sc00957.1.g00120.1.sm.mkhc, Zpz_sc00957.1.g00130.1.sm.mkhc, Zpz_sc00957.1.g00220.1.sm.mk, Zpz_sc00960.1.g00130.1.sm.mk, Zpz_sc00961.1.g00090.1.am.mk, Zpz_sc00962.1.g00040.1.am.mk, Zpz_sc00962.1.g00090.1.sm.mk, Zpz_sc00962.1.g00100.1.am.mk, Zpz_sc00962.1.g00210.1.am.mk, Zpz_sc00964.1.g00060.1.am.mk, Zpz_sc00964.1.g00100.1.sm.mkhc, Zpz_sc00964.1.g00220.1.am.mkhc, Zpz_sc00964.1.g00240.1.sm.mkhc, Zpz_sc00964.1.g00260.1.sm.mk, Zpz_sc00964.1.g00290.1.sm.mkhc, Zpz_sc00964.1.g00300.1.sm.mk, Zpz_sc00965.1.g00020.1.sm.mkhc, Zpz_sc00965.1.g00040.1.am.mk, Zpz_sc00965.1.g00060.1.am.mk,
Zpz_sc00965.1.g00090.1.sm.mkhc, Zpz_sc00966.1.g00070.1.sm.mk, Zpz_sc00966.1.g00100.1.sm.mk, Zpz_sc00966.1.g00130.1.am.mkhc, Zpz_sc00966.1.g00140.1.am.mkhc, Zpz_sc00966.1.g00150.1.sm.mkhc, Zpz_sc00966.1.g00170.1.am.mk, Zpz_sc00966.1.g00180.1.sm.mk, Zpz_sc00966.1.g00190.1.sm.mk, Zpz_sc00966.1.g00200.1.sm.mk, Zpz_sc00966.1.g00220.1.am.mk, Zpz_sc00966.1.g00270.1.am.mk, Zpz_sc00966.1.g00280.1.sm.mkhc, Zpz_sc00966.1.g00310.1.am.mk, Zpz_sc00967.1.g00020.1.am.mk, Zpz_sc00967.1.g00030.1.sm.mk, Zpz_sc00970.1.g00120.1.sm.mk, Zpz_sc00970.1.g00170.1.sm.mkhc, Zpz_sc00971.1.g00010.1.am.mk, Zpz_sc00971.1.g00100.1.am.mk, Zpz_sc00972.1.g00030.1.am.mk, Zpz_sc00973.1.g00050.1.sm.mk, Zpz_sc00974.1.g00020.1.am.mk, Zpz_sc00974.1.g00050.1.am.mk, Zpz_sc00975.1.g00060.1.sm.mkhc,
Zpz_sc00975.1.g00070.1.am.mk, Zpz_sc00975.1.g00080.1.sm.mk, Zpz_sc00976.1.g00030.1.am.mk, Zpz_sc00977.1.g00040.1.sm.mkhc, Zpz_sc00977.1.g00080.1.sm.mk, Zpz_sc00978.1.g00030.1.am.mk, Zpz_sc00978.1.g00040.1.sm.mkhc, Zpz_sc00978.1.g00070.1.am.mkhc, Zpz_sc00978.1.g00080.1.sm.mk, Zpz_sc00978.1.g00100.1.am.mk, Zpz_sc00978.1.g00140.1.sm.mk, Zpz_sc00979.1.g00090.1.sm.mk, Zpz_sc00979.1.g00110.1.sm.mk, Zpz_sc00979.1.g00120.1.am.mk, Zpz_sc00979.1.g00140.1.am.mk, Zpz_sc00979.1.g00150.1.am.mk, Zpz_sc00979.1.g00160.1.sm.mk, Zpz_sc00980.1.g00140.1.sm.mkhc, Zpz_sc00980.1.g00170.1.sm.mkhc, Zpz_sc00981.1.g00030.1.sm.mkhc, Zpz_sc00981.1.g00070.1.sm.mkhc, Zpz_sc00981.1.g00180.1.sm.mk, Zpz_sc00982.1.g00060.1.sm.mk, Zpz_sc00982.1.g00070.1.sm.mk, Zpz_sc00982.1.g00170.1.sm.mk,
Zpz_sc00982.1.g00270.1.sm.mk, Zpz_sc00984.1.g00100.1.sm.mk, Zpz_sc00985.1.g00050.1.sm.mkhc, Zpz_sc00985.1.g00080.1.am.mk, Zpz_sc00985.1.g00090.1.sm.mk, Zpz_sc00986.1.g00130.1.sm.mkhc, Zpz_sc00986.1.g00150.1.sm.mk, Zpz_sc00986.1.g00160.1.am.mk, Zpz_sc00986.1.g00170.1.am.mk, Zpz_sc00986.1.g00210.1.sm.mkhc, Zpz_sc00987.1.g00020.1.sm.mkhc, Zpz_sc00987.1.g00110.1.sm.mk, Zpz_sc00988.1.g00010.1.am.mk, Zpz_sc00988.1.g00090.1.sm.mkhc, Zpz_sc00989.1.g00010.1.am.mk, Zpz_sc00989.1.g00140.1.am.mk, Zpz_sc00990.1.g00010.1.sm.mkhc, Zpz_sc00990.1.g00030.1.am.mk, Zpz_sc00990.1.g00050.1.am.mk, Zpz_sc00990.1.g00060.1.am.mk, Zpz_sc00990.1.g00140.1.sm.mkhc, Zpz_sc00991.1.g00010.1.am.mk, Zpz_sc00991.1.g00130.1.am.mk, Zpz_sc00991.1.g00140.1.sm.mkhc, Zpz_sc00992.1.g00010.1.am.mk,
Zpz_sc00992.1.g00030.1.am.mkhc, Zpz_sc00992.1.g00040.1.sm.mkhc, Zpz_sc00992.1.g00060.1.sm.mkhc, Zpz_sc00992.1.g00110.1.am.mk, Zpz_sc00992.1.g00170.1.am.mkhc, Zpz_sc00992.1.g00180.1.sm.mk, Zpz_sc00992.1.g00190.1.sm.mk, Zpz_sc00993.1.g00030.1.am.mk, Zpz_sc00994.1.g00030.1.sm.mk, Zpz_sc00994.1.g00120.1.sm.mk, Zpz_sc00995.1.g00030.1.sm.mk, Zpz_sc00995.1.g00070.1.sm.mkhc, Zpz_sc00995.1.g00140.1.sm.mk, Zpz_sc00995.1.g00150.1.am.mk, Zpz_sc00995.1.g00210.1.am.mkhc, Zpz_sc00995.1.g00230.1.sm.mkhc, Zpz_sc00996.1.g00050.1.sm.mkhc, Zpz_sc00996.1.g00110.1.sm.mkhc, Zpz_sc00997.1.g00030.1.sm.mkhc, Zpz_sc00998.1.g00090.1.sm.mkhc, Zpz_sc00998.1.g00210.1.am.mk, Zpz_sc00998.1.g00220.1.sm.mk, Zpz_sc00998.1.g00230.1.am.mk, Zpz_sc00998.1.g00280.1.am.mk, Zpz_sc00998.1.g00290.1.sm.mkhc,
Zpz_sc00999.1.g00030.1.sm.mk, Zpz_sc00999.1.g00040.1.sm.mkhc, Zpz_sc00999.1.g00070.1.am.mk, Zpz_sc00999.1.g00190.1.sm.mk, Zpz_sc00999.1.g00230.1.sm.mk, Zpz_sc00999.1.g00310.1.am.mk, Zpz_sc01002.1.g00090.1.sm.mkhc, Zpz_sc01002.1.g00100.1.am.mk, Zpz_sc01002.1.g00120.1.sm.mkhc, Zpz_sc01003.1.g00110.1.sm.mkhc, Zpz_sc01003.1.g00290.1.sm.mkhc, Zpz_sc01005.1.g00020.1.sm.mkhc, Zpz_sc01005.1.g00200.1.sm.mkhc, Zpz_sc01006.1.g00070.1.am.mk, Zpz_sc01006.1.g00090.1.sm.mkhc, Zpz_sc01006.1.g00100.1.sm.mkhc, Zpz_sc01007.1.g00050.1.sm.mkhc, Zpz_sc01008.1.g00050.1.am.mk, Zpz_sc01008.1.g00120.1.am.mk, Zpz_sc01008.1.g00280.1.am.mk, Zpz_sc01009.1.g00020.1.am.mk, Zpz_sc01009.1.g00030.1.am.mk, Zpz_sc01010.1.g00040.1.am.mkhc, Zpz_sc01010.1.g00120.1.am.mk, Zpz_sc01011.1.g00030.1.am.mk,
Zpz_sc01011.1.g00050.1.am.mk, Zpz_sc01011.1.g00060.1.am.mk, Zpz_sc01011.1.g00100.1.sm.mk, Zpz_sc01011.1.g00140.1.am.mkhc, Zpz_sc01011.1.g00160.1.sm.mkhc, Zpz_sc01012.1.g00140.1.am.mk, Zpz_sc01012.1.g00150.1.am.mk, Zpz_sc01013.1.g00050.1.sm.mk, Zpz_sc01013.1.g00120.1.sm.mkhc, Zpz_sc01014.1.g00030.1.am.mk, Zpz_sc01014.1.g00050.1.sm.mkhc, Zpz_sc01015.1.g00020.1.sm.mk, Zpz_sc01017.1.g00040.1.am.mk, Zpz_sc01017.1.g00050.1.sm.mk, Zpz_sc01017.1.g00210.1.sm.mk, Zpz_sc01019.1.g00040.1.sm.mkhc, Zpz_sc01019.1.g00130.1.sm.mkhc, Zpz_sc01019.1.g00260.1.am.mkhc, Zpz_sc01020.1.g00010.1.sm.mkhc, Zpz_sc01020.1.g00030.1.am.mkhc, Zpz_sc01020.1.g00060.1.sm.mkhc, Zpz_sc01020.1.g00080.1.am.mk, Zpz_sc01020.1.g00090.1.am.mk, Zpz_sc01021.1.g00040.1.am.mk, Zpz_sc01021.1.g00090.1.am.mk,
Zpz_sc01021.1.g00100.1.sm.mkhc, Zpz_sc01021.1.g00110.1.am.mk, Zpz_sc01021.1.g00160.1.am.mk, Zpz_sc01022.1.g00070.1.am.mk, Zpz_sc01023.1.g00030.1.sm.mkhc, Zpz_sc01023.1.g00050.1.sm.mkhc, Zpz_sc01023.1.g00090.1.am.mk, Zpz_sc01023.1.g00140.1.am.mk, Zpz_sc01024.1.g00060.1.sm.mkhc, Zpz_sc01025.1.g00010.1.am.mk, Zpz_sc01025.1.g00050.1.sm.mkhc, Zpz_sc01025.1.g00110.1.sm.mk, Zpz_sc01026.1.g00070.1.sm.mkhc, Zpz_sc01026.1.g00090.1.sm.mkhc, Zpz_sc01026.1.g00100.1.sm.mkhc, Zpz_sc01026.1.g00220.1.sm.mkhc, Zpz_sc01027.1.g00010.1.am.mk, Zpz_sc01027.1.g00030.1.am.mk, Zpz_sc01027.1.g00060.1.am.mk, Zpz_sc01027.1.g00110.1.sm.mk, Zpz_sc01027.1.g00120.1.sm.mkhc, Zpz_sc01027.1.g00140.1.sm.mk, Zpz_sc01027.1.g00180.1.sm.mkhc, Zpz_sc01027.1.g00210.1.am.mk, Zpz_sc01027.1.g00230.1.sm.mkhc,
Zpz_sc01028.1.g00020.1.sm.mkhc, Zpz_sc01028.1.g00040.1.sm.mk, Zpz_sc01028.1.g00060.1.am.mkhc, Zpz_sc01028.1.g00100.1.sm.mkhc, Zpz_sc01028.1.g00120.1.sm.mk, Zpz_sc01028.1.g00130.1.sm.mkhc, Zpz_sc01028.1.g00160.1.sm.mkhc, Zpz_sc01028.1.g00170.1.am.mkhc, Zpz_sc01029.1.g00050.1.sm.mk, Zpz_sc01030.1.g00090.1.am.mk, Zpz_sc01032.1.g00020.1.am.mk, Zpz_sc01032.1.g00030.1.am.mkhc, Zpz_sc01032.1.g00090.1.sm.mkhc, Zpz_sc01032.1.g00100.1.sm.mk, Zpz_sc01032.1.g00110.1.sm.mkhc, Zpz_sc01032.1.g00190.1.am.mk, Zpz_sc01032.1.g00230.1.am.mk, Zpz_sc01032.1.g00250.1.am.mkhc, Zpz_sc01033.1.g00030.1.sm.mk, Zpz_sc01033.1.g00150.1.am.mk, Zpz_sc01033.1.g00170.1.am.mk, Zpz_sc01034.1.g00110.1.sm.mkhc, Zpz_sc01035.1.g00030.1.am.mk, Zpz_sc01035.1.g00060.1.sm.mk, Zpz_sc01036.1.g00010.1.sm.mk,
Zpz_sc01036.1.g00060.1.am.mkhc, Zpz_sc01036.1.g00080.1.sm.mk, Zpz_sc01037.1.g00020.1.am.mk, Zpz_sc01037.1.g00030.1.sm.mk, Zpz_sc01038.1.g00080.1.sm.mk, Zpz_sc01038.1.g00120.1.am.mkhc, Zpz_sc01038.1.g00130.1.sm.mkhc, Zpz_sc01038.1.g00150.1.sm.mk, Zpz_sc01039.1.g00060.1.am.mk, Zpz_sc01039.1.g00070.1.sm.mkhc, Zpz_sc01039.1.g00150.1.sm.mk, Zpz_sc01039.1.g00160.1.sm.mkhc, Zpz_sc01039.1.g00170.1.sm.mk, Zpz_sc01039.1.g00190.1.am.mk, Zpz_sc01039.1.g00210.1.sm.mk, Zpz_sc01040.1.g00040.1.sm.mkhc, Zpz_sc01041.1.g00060.1.sm.mkhc, Zpz_sc01041.1.g00170.1.am.mk, Zpz_sc01041.1.g00190.1.am.mk, Zpz_sc01041.1.g00200.1.am.mk, Zpz_sc01042.1.g00050.1.sm.mk, Zpz_sc01042.1.g00070.1.sm.mk, Zpz_sc01042.1.g00080.1.sm.mk, Zpz_sc01042.1.g00200.1.sm.mkhc, Zpz_sc01042.1.g00270.1.am.mk,
Zpz_sc01042.1.g00290.1.am.mk, Zpz_sc01042.1.g00330.1.am.mk, Zpz_sc01043.1.g00010.1.am.mk, Zpz_sc01045.1.g00090.1.sm.mkhc, Zpz_sc01045.1.g00170.1.am.mk, Zpz_sc01045.1.g00250.1.sm.mkhc, Zpz_sc01045.1.g00310.1.sm.mkhc, Zpz_sc01046.1.g00050.1.am.mk, Zpz_sc01046.1.g00070.1.am.mk, Zpz_sc01047.1.g00060.1.sm.mkhc, Zpz_sc01047.1.g00070.1.am.mkhc, Zpz_sc01047.1.g00130.1.sm.mkhc, Zpz_sc01047.1.g00140.1.am.mk, Zpz_sc01047.1.g00180.1.am.mk, Zpz_sc01047.1.g00210.1.sm.mk, Zpz_sc01047.1.g00220.1.sm.mk, Zpz_sc01047.1.g00230.1.am.mk, Zpz_sc01047.1.g00240.1.am.mk, Zpz_sc01048.1.g00010.1.am.mk, Zpz_sc01048.1.g00100.1.am.mk, Zpz_sc01048.1.g00120.1.am.mk, Zpz_sc01048.1.g00130.1.am.mk, Zpz_sc01048.1.g00200.1.sm.mk, Zpz_sc01049.1.g00010.1.sm.mk, Zpz_sc01049.1.g00050.1.am.mk,
Zpz_sc01049.1.g00100.1.am.mk, Zpz_sc01050.1.g00020.1.sm.mk, Zpz_sc01050.1.g00060.1.sm.mk, Zpz_sc01051.1.g00110.1.am.mk, Zpz_sc01051.1.g00140.1.sm.mkhc, Zpz_sc01051.1.g00150.1.sm.mk, Zpz_sc01051.1.g00160.1.sm.mkhc, Zpz_sc01052.1.g00010.1.am.mk, Zpz_sc01052.1.g00030.1.am.mk, Zpz_sc01053.1.g00020.1.sm.mk, Zpz_sc01054.1.g00010.1.am.mk, Zpz_sc01054.1.g00040.1.sm.mkhc, Zpz_sc01054.1.g00050.1.am.mkhc, Zpz_sc01054.1.g00100.1.am.mk, Zpz_sc01055.1.g00100.1.am.mk, Zpz_sc01055.1.g00140.1.sm.mkhc, Zpz_sc01055.1.g00160.1.am.mk, Zpz_sc01055.1.g00180.1.am.mkhc, Zpz_sc01055.1.g00200.1.sm.mkhc, Zpz_sc01055.1.g00230.1.am.mk, Zpz_sc01055.1.g00250.1.am.mk, Zpz_sc01056.1.g00010.1.am.mk, Zpz_sc01056.1.g00080.1.am.mkhc, Zpz_sc01056.1.g00100.1.am.mk, Zpz_sc01056.1.g00110.1.sm.mkhc,
Zpz_sc01056.1.g00120.1.am.mkhc, Zpz_sc01056.1.g00160.1.sm.mkhc, Zpz_sc01057.1.g00050.1.sm.mkhc, Zpz_sc01057.1.g00080.1.sm.mk, Zpz_sc01057.1.g00120.1.sm.mk, Zpz_sc01057.1.g00150.1.sm.mk, Zpz_sc01058.1.g00050.1.am.mk, Zpz_sc01058.1.g00140.1.sm.mkhc, Zpz_sc01058.1.g00180.1.am.mk, Zpz_sc01059.1.g00110.1.sm.mk, Zpz_sc01060.1.g00030.1.sm.mkhc, Zpz_sc01060.1.g00040.1.sm.mkhc, Zpz_sc01060.1.g00050.1.sm.mk, Zpz_sc01061.1.g00010.1.am.mk, Zpz_sc01064.1.g00010.1.sm.mk, Zpz_sc01064.1.g00040.1.am.mk, Zpz_sc01064.1.g00050.1.sm.mkhc, Zpz_sc01064.1.g00120.1.sm.mk, Zpz_sc01064.1.g00190.1.am.mk, Zpz_sc01064.1.g00240.1.sm.mk, Zpz_sc01065.1.g00060.1.am.mk, Zpz_sc01066.1.g00280.1.am.mk, Zpz_sc01067.1.g00010.1.sm.mk, Zpz_sc01067.1.g00030.1.sm.mkhc, Zpz_sc01067.1.g00050.1.am.mkhc,
Zpz_sc01067.1.g00070.1.sm.mk, Zpz_sc01067.1.g00090.1.es.mkhc, Zpz_sc01067.1.g00100.1.sm.mk, Zpz_sc01067.1.g00120.1.sm.mk, Zpz_sc01067.1.g00190.1.am.mk, Zpz_sc01067.1.g00200.1.am.mk, Zpz_sc01067.1.g00210.1.am.mk, Zpz_sc01067.1.g00240.1.am.mk, Zpz_sc01068.1.g00010.1.am.mkhc, Zpz_sc01068.1.g00060.1.sm.mkhc, Zpz_sc01068.1.g00130.1.am.mk, Zpz_sc01068.1.g00140.1.sm.mkhc, Zpz_sc01069.1.g00010.1.sm.mkhc, Zpz_sc01069.1.g00080.1.sm.mkhc, Zpz_sc01070.1.g00120.1.sm.mk, Zpz_sc01070.1.g00130.1.am.mk, Zpz_sc01070.1.g00140.1.sm.mk, Zpz_sc01070.1.g00240.1.sm.mkhc, Zpz_sc01071.1.g00040.1.am.mkhc, Zpz_sc01071.1.g00120.1.sm.mkhc, Zpz_sc01072.1.g00090.1.am.mk, Zpz_sc01072.1.g00140.1.sm.mk, Zpz_sc01072.1.g00150.1.sm.mk, Zpz_sc01073.1.g00150.1.am.mk, Zpz_sc01074.1.g00140.1.sm.mk,
Zpz_sc01075.1.g00050.1.sm.mkhc, Zpz_sc01076.1.g00060.1.sm.mk, Zpz_sc01076.1.g00080.1.sm.mk, Zpz_sc01076.1.g00090.1.sm.mk, Zpz_sc01077.1.g00110.1.sm.mk, Zpz_sc01078.1.g00050.1.am.mk, Zpz_sc01078.1.g00130.1.sm.mk, Zpz_sc01078.1.g00150.1.sm.mk, Zpz_sc01078.1.g00280.1.sm.mk, Zpz_sc01078.1.g00290.1.am.mk, Zpz_sc01079.1.g00020.1.am.mkhc, Zpz_sc01080.1.g00050.1.sm.mk, Zpz_sc01080.1.g00080.1.sm.mkhc, Zpz_sc01080.1.g00220.1.sm.mk, Zpz_sc01080.1.g00240.1.am.mkhc, Zpz_sc01080.1.g00250.1.am.mk, Zpz_sc01081.1.g00140.1.am.mkhc, Zpz_sc01082.1.g00070.1.am.mk, Zpz_sc01082.1.g00110.1.am.mk, Zpz_sc01083.1.g00110.1.sm.mk, Zpz_sc01083.1.g00150.1.am.mk, Zpz_sc01084.1.g00100.1.sm.mkhc, Zpz_sc01084.1.g00120.1.sm.mkhc, Zpz_sc01084.1.g00160.1.am.mk, Zpz_sc01085.1.g00050.1.sm.mkhc,
Zpz_sc01085.1.g00140.1.am.mk, Zpz_sc01085.1.g00170.1.am.mk, Zpz_sc01085.1.g00180.1.sm.mkhc, Zpz_sc01086.1.g00040.1.sm.mkhc, Zpz_sc01086.1.g00100.1.sm.mkhc, Zpz_sc01086.1.g00170.1.am.mkhc, Zpz_sc01086.1.g00180.1.sm.mk, Zpz_sc01086.1.g00240.1.sm.mk, Zpz_sc01087.1.g00060.1.sm.mk, Zpz_sc01087.1.g00070.1.es.mkhc, Zpz_sc01087.1.g00090.1.am.mk, Zpz_sc01087.1.g00210.1.sm.mkhc, Zpz_sc01088.1.g00100.1.sm.mk, Zpz_sc01088.1.g00140.1.am.mkhc, Zpz_sc01088.1.g00150.1.sm.mk, Zpz_sc01088.1.g00170.1.am.mk, Zpz_sc01088.1.g00210.1.sm.mkhc, Zpz_sc01089.1.g00010.1.am.mk, Zpz_sc01089.1.g00020.1.am.mk, Zpz_sc01089.1.g00030.1.am.mk, Zpz_sc01089.1.g00060.1.sm.mk, Zpz_sc01089.1.g00200.1.am.mk, Zpz_sc01090.1.g00130.1.sm.mkhc, Zpz_sc01090.1.g00140.1.am.mk, Zpz_sc01090.1.g00150.1.am.mk,
Zpz_sc01091.1.g00050.1.am.mk, Zpz_sc01092.1.g00020.1.am.mk, Zpz_sc01092.1.g00070.1.sm.mk, Zpz_sc01092.1.g00110.1.sm.mkhc, Zpz_sc01092.1.g00150.1.sm.mkhc, Zpz_sc01092.1.g00170.1.am.mk, Zpz_sc01092.1.g00190.1.sm.mk, Zpz_sc01092.1.g00210.1.am.mkhc, Zpz_sc01093.1.g00100.1.sm.mkhc, Zpz_sc01093.1.g00110.1.sm.mkhc, Zpz_sc01093.1.g00120.1.sm.mkhc, Zpz_sc01093.1.g00150.1.am.mk, Zpz_sc01093.1.g00190.1.sm.mkhc, Zpz_sc01094.1.g00040.1.sm.mk, Zpz_sc01094.1.g00090.1.am.mk, Zpz_sc01095.1.g00100.1.sm.mk, Zpz_sc01095.1.g00120.1.am.mkhc, Zpz_sc01095.1.g00160.1.am.mk, Zpz_sc01095.1.g00180.1.am.mk, Zpz_sc01096.1.g00100.1.sm.mk, Zpz_sc01096.1.g00120.1.sm.mkhc, Zpz_sc01096.1.g00130.1.sm.mk, Zpz_sc01096.1.g00170.1.sm.mk, Zpz_sc01096.1.g00200.1.sm.mk, Zpz_sc01098.1.g00120.1.sm.mk,
Zpz_sc01098.1.g00170.1.sm.mk, Zpz_sc01098.1.g00190.1.am.mk, Zpz_sc01098.1.g00200.1.sm.mk, Zpz_sc01101.1.g00020.1.am.mk, Zpz_sc01101.1.g00030.1.sm.mk, Zpz_sc01101.1.g00050.1.am.mk, Zpz_sc01101.1.g00100.1.sm.mkhc, Zpz_sc01101.1.g00150.1.sm.mk, Zpz_sc01101.1.g00180.1.am.mkhc, Zpz_sc01101.1.g00210.1.sm.mkhc, Zpz_sc01101.1.g00220.1.sm.mk, Zpz_sc01102.1.g00040.1.am.mk, Zpz_sc01103.1.g00090.1.am.mkhc, Zpz_sc01103.1.g00100.1.sm.mk, Zpz_sc01103.1.g00160.1.am.mk, Zpz_sc01103.1.g00180.1.am.mkhc, Zpz_sc01103.1.g00250.1.sm.mk, Zpz_sc01104.1.g00030.1.am.mk, Zpz_sc01104.1.g00110.1.sm.mk, Zpz_sc01104.1.g00180.1.sm.mkhc, Zpz_sc01105.1.g00080.1.sm.mkhc, Zpz_sc01105.1.g00100.1.sm.mk, Zpz_sc01105.1.g00120.1.sm.mkhc, Zpz_sc01105.1.g00150.1.sm.mk, Zpz_sc01106.1.g00050.1.am.mk,
Zpz_sc01106.1.g00100.1.sm.mk, Zpz_sc01106.1.g00120.1.sm.mk, Zpz_sc01106.1.g00140.1.sm.mk, Zpz_sc01107.1.g00040.1.sm.mkhc, Zpz_sc01107.1.g00050.1.sm.mk, Zpz_sc01107.1.g00140.1.sm.mkhc, Zpz_sc01107.1.g00170.1.sm.mkhc, Zpz_sc01107.1.g00200.1.am.mk, Zpz_sc01107.1.g00210.1.sm.mk, Zpz_sc01108.1.g00020.1.am.mk, Zpz_sc01109.1.g00110.1.sm.mkhc, Zpz_sc01109.1.g00190.1.sm.mk, Zpz_sc01110.1.g00100.1.am.mkhc, Zpz_sc01110.1.g00110.1.sm.mkhc, Zpz_sc01110.1.g00120.1.sm.mkhc, Zpz_sc01111.1.g00090.1.am.mk, Zpz_sc01111.1.g00100.1.am.mk, Zpz_sc01111.1.g00110.1.am.mk, Zpz_sc01111.1.g00120.1.am.mk, Zpz_sc01112.1.g00010.1.am.mk, Zpz_sc01112.1.g00020.1.sm.mk, Zpz_sc01112.1.g00090.1.sm.mkhc, Zpz_sc01112.1.g00100.1.am.mkhc, Zpz_sc01112.1.g00110.1.sm.mkhc, Zpz_sc01112.1.g00180.1.sm.mk,
Zpz_sc01112.1.g00210.1.sm.mkhc, Zpz_sc01113.1.g00060.1.am.mk, Zpz_sc01113.1.g00120.1.sm.mk, Zpz_sc01113.1.g00180.1.sm.mk, Zpz_sc01114.1.g00070.1.am.mkhc, Zpz_sc01114.1.g00100.1.am.mkhc, Zpz_sc01115.1.g00010.1.sm.mkhc, Zpz_sc01115.1.g00050.1.sm.mk, Zpz_sc01115.1.g00190.1.sm.mkhc, Zpz_sc01115.1.g00240.1.am.mk, Zpz_sc01115.1.g00250.1.sm.mkhc, Zpz_sc01116.1.g00040.1.am.mk, Zpz_sc01116.1.g00050.1.am.mk, Zpz_sc01116.1.g00070.1.sm.mk, Zpz_sc01117.1.g00010.1.am.mk, Zpz_sc01117.1.g00050.1.sm.mk, Zpz_sc01118.1.g00030.1.am.mk, Zpz_sc01118.1.g00060.1.sm.mkhc, Zpz_sc01118.1.g00110.1.am.mkhc, Zpz_sc01118.1.g00120.1.sm.mk, Zpz_sc01118.1.g00180.1.sm.mk, Zpz_sc01118.1.g00210.1.sm.mkhc, Zpz_sc01119.1.g00010.1.sm.mk, Zpz_sc01119.1.g00030.1.sm.mkhc, Zpz_sc01121.1.g00040.1.am.mk,
Zpz_sc01121.1.g00050.1.sm.mk, Zpz_sc01121.1.g00090.1.sm.mk, Zpz_sc01121.1.g00190.1.am.mk, Zpz_sc01121.1.g00200.1.am.mk, Zpz_sc01122.1.g00010.1.sm.mkhc, Zpz_sc01122.1.g00110.1.sm.mkhc, Zpz_sc01124.1.g00010.1.sm.mk, Zpz_sc01124.1.g00020.1.sm.mkhc, Zpz_sc01124.1.g00040.1.sm.mk, Zpz_sc01124.1.g00080.1.sm.mkhc, Zpz_sc01124.1.g00120.1.sm.mkhc, Zpz_sc01124.1.g00140.1.sm.mk, Zpz_sc01124.1.g00150.1.am.mk, Zpz_sc01124.1.g00200.1.sm.mkhc, Zpz_sc01125.1.g00020.1.am.mk, Zpz_sc01125.1.g00090.1.am.mk, Zpz_sc01126.1.g00150.1.am.mk, Zpz_sc01126.1.g00190.1.am.mk, Zpz_sc01126.1.g00310.1.am.mk, Zpz_sc01126.1.g00320.1.sm.mk, Zpz_sc01127.1.g00050.1.am.mk, Zpz_sc01127.1.g00070.1.sm.mk, Zpz_sc01127.1.g00120.1.sm.mkhc, Zpz_sc01128.1.g00030.1.sm.mkhc, Zpz_sc01128.1.g00050.1.sm.mkhc

Regulon: Zpz_sc00148.1.g00590.1.sm.mk targets
